A KEGG organism pathway
Organism: Mucilaginibacter aureus (Prokaryotes > Bacteria > Bacteroidota > Mucilaginibacter)
Genes are placed on KEGG's reference pathway by orthology. The organism may not use every step.
Only part of this genome's gene assignments is listed here.

[Reaction sequence 1 (genes listed for only part of it)]
1. Glycine + Lipoylprotein => [Protein]-S8-aminomethyldihydrolipoyllysine + CO2. Reaction R03425.
2. [Protein]-S8-aminomethyldihydrolipoyllysine + Tetrahydrofolate <=> Dihydrolipoylprotein + 5,10-Methylenetetrahydrofolate + Ammonia (R04125, EC 2.1.2.10). Catalysed by glycine cleavage system T protein (aminomethyltransferase): gcvT (ACFGVR_06985).
3. Dihydrolipoylprotein => Lipoylprotein. Dihydrolipoylprotein + NAD+ <=> Lipoylprotein + NADH + H+ (R03815, EC 1.8.1.4). Catalysed by dihydrolipoyl dehydrogenase: lpdA (ACFGVR_08085), lpdA (ACFGVR_11965).
4. From the substrate of step 2: Glycine + Tetrahydrofolate => Ammonia + 5,10-Methylenetetrahydrofolate. Glycine + Tetrahydrofolate + NAD+ <=> 5,10-Methylenetetrahydrofolate + Ammonia + CO2 + NADH + H+ (R01221, EC 1.4.1.27). Catalysed by dihydrolipoyl dehydrogenase: lpdA; glycine cleavage system T protein (aminomethyltransferase): gcvT.

[Further reactions]
L-Aspartate => 4-Phospho-L-aspartate. ATP + L-Aspartate <=> ADP + 4-Phospho-L-aspartate (R00480, EC 2.7.2.4). Catalysed by bifunctional aspartokinase / homoserine dehydrogenase 1: thrA (ACFGVR_07195).
L-Aspartate 4-semialdehyde <=> L-Homoserine. L-Homoserine + NAD+ <=> L-Aspartate 4-semialdehyde + NADH + H+ (R01773, EC 1.1.1.3). Catalysed by bifunctional aspartokinase / homoserine dehydrogenase 1: thrA.
L-Aspartate 4-semialdehyde <=> L-Homoserine. L-Homoserine + NADP+ <=> L-Aspartate 4-semialdehyde + NADPH + H+ (R01775, EC 1.1.1.3). Catalysed by bifunctional aspartokinase / homoserine dehydrogenase 1: thrA.
3-Phosphonooxypyruvate <=> O-Phospho-L-serine. O-Phospho-L-serine + 2-Oxoglutarate <=> 3-Phosphonooxypyruvate + L-Glutamate (R04173, EC 2.6.1.52). Catalysed by phosphoserine aminotransferase: serC (ACFGVR_19050).
L-Serine + L-Homocysteine => L-Cystathionine. L-Serine + L-Homocysteine <=> L-Cystathionine + H2O (R01290, EC 4.2.1.22). Catalysed by cystathionine beta-synthase: ACFGVR_21595.
L-Serine => L-Cysteine. L-Serine + Hydrogen sulfide <=> L-Cysteine + H2O (R00891, EC 4.2.1.22). Catalysed by cystathionine beta-synthase: ACFGVR_21595.
2-Phospho-D-glycerate <=> 3-Phospho-D-glycerate (R01518, EC 5.4.2.11). Catalysed by 2,3-bisphosphoglycerate-dependent phosphoglycerate mutase: gpmA (ACFGVR_13095).

Name of this pathway: Glycine, serine and threonine metabolism - Mucilaginibacter aureus
KEGG pathway maue00260
Class: Metabolism > Amino acid metabolism
